IMP biosynthesis via de novo pathway in Aphelocoma coerulescens

Class: Purine metabolism. Proteins placed by automatic annotation (unreviewed entries).

Sub-pathway: 5-amino-1-(5-phospho-D-ribosyl)imidazole from N(2)-formyl-N(1)-(5-phospho-D-ribosyl)glycinamide
Step 2 of 2: phosphoribosylformylglycinamidine cyclo-ligase (EC 6.3.3.1); phosphoribosylamine--glycine ligase (EC 6.3.4.13); phosphoribosylglycinamide formyltransferase 1 (EC 2.1.2.2). Genes: Gart (APHCOE_R08891, A0A7K7CQW7)
  2-formamido-N(1)-(5-O-phospho-beta-D-ribosyl)acetamidine + ATP = 5-amino-1-(5-phospho-beta-D-ribosyl)imidazole + ADP + phosphate + H(+) [RHEA:23032]
  5-phospho-beta-D-ribosylamine + glycine + ATP = N(1)-(5-phospho-beta-D-ribosyl)glycinamide + ADP + phosphate + H(+) [RHEA:17453]
  N(1)-(5-phospho-beta-D-ribosyl)glycinamide + (6R)-10-formyltetrahydrofolate = N(2)-formyl-N(1)-(5-phospho-beta-D-ribosyl)glycinamide + (6S)-5,6,7,8-tetrahydrofolate + H(+) [RHEA:15053]

Sub-pathway: 5-amino-1-(5-phospho-D-ribosyl)imidazole-4-carboxamide from 5-amino-1-(5-phospho-D-ribosyl)imidazole-4-carboxylate
Step 2 of 2: adenylosuccinate lyase (EC 4.3.2.2). Genes: Adsl (APHCOE_R12404, A0A7K7C863)
  N(6)-(1,2-dicarboxyethyl)-AMP = fumarate + AMP [RHEA:16853]
  (2S)-2-[5-amino-1-(5-phospho-beta-D-ribosyl)imidazole-4-carboxamido]succinate = 5-amino-1-(5-phospho-beta-D-ribosyl)imidazole-4-carboxamide + fumarate [RHEA:23920]

Sub-pathway: IMP from 5-formamido-1-(5-phospho-D-ribosyl)imidazole-4-carboxamide
Step 1 of 1: IMP cyclohydrolase (EC 3.5.4.10); phosphoribosylaminoimidazolecarboxamide formyltransferase (EC 2.1.2.3). Genes: Atic (APHCOE_R13104, A0A7K7CBN3)
  IMP + H2O = 5-formamido-1-(5-phospho-D-ribosyl)imidazole-4-carboxamide [RHEA:18445]
  (6R)-10-formyltetrahydrofolate + 5-amino-1-(5-phospho-beta-D-ribosyl)imidazole-4-carboxamide = 5-formamido-1-(5-phospho-D-ribosyl)imidazole-4-carboxamide + (6S)-5,6,7,8-tetrahydrofolate [RHEA:22192]
  10-formyldihydrofolate + 5-amino-1-(5-phospho-beta-D-ribosyl)imidazole-4-carboxamide = 5-formamido-1-(5-phospho-D-ribosyl)imidazole-4-carboxamide + 7,8-dihydrofolate [RHEA:59144]

Not placed at a step:
Other members. Genes: Airc (APHCOE_R00935, A0A7K7BXL6)
